# Nicotinate and nicotinamide metabolism - Anaerococcus sp. AH8042_DFU013_CI05
KEGG pathway anz00760
Organism: Anaerococcus sp. AH8042_DFU013_CI05 (Prokaryotes > Bacteria > other Bacillota > Anaerococcus)
The steps and any description are KEGG's general ones. This genome's genes are matched to them by orthology.
Only part of this genome's gene assignments is listed here.
Class: Metabolism > Metabolism of cofactors and vitamins

## Reactions
- Nicotinate D-ribonucleotide <=> Deamino-NAD+. ATP + Nicotinate D-ribonucleotide <=> Diphosphate + Deamino-NAD+ (R03005, EC 2.7.7.18). Catalysed by nicotinate-nucleotide adenylyltransferase: nadD (ACKRLN_03220).
- Deamino-NAD+ => NAD+. ATP + Deamino-NAD+ + L-Glutamine + H2O <=> AMP + Diphosphate + NAD+ + L-Glutamate (R00257, EC 6.3.5.1). Catalysed by NAD+ synthase (glutamine-hydrolysing): nadE (ACKRLN_01260).
- Nicotinate D-ribonucleoside <=> Nicotinate. Nicotinate D-ribonucleoside + Orthophosphate <=> Nicotinate + alpha-D-Ribose 1-phosphate + H+ (R02295, EC 2.4.2.1). Catalysed by purine-nucleoside phosphorylase: deoD (ACKRLN_03420).
- Nicotinamide D-ribonucleotide <=> NAD+. ATP + Nicotinamide D-ribonucleotide <=> Diphosphate + NAD+ (R00137, EC 2.7.7.18). Catalysed by nicotinate-nucleotide adenylyltransferase: nadD.
- Nicotinamide-beta-riboside <=> Nicotinamide. Nicotinamide-beta-riboside + Orthophosphate <=> Nicotinamide + alpha-D-Ribose 1-phosphate (R02294, EC 2.4.2.1). Catalysed by purine-nucleoside phosphorylase: deoD.
